A KEGG organism pathway
Organism: Sediminicola sp. YIK13 (Prokaryotes > Bacteria > Bacteroidota > Sediminicola)
Genes are placed on KEGG's reference pathway by orthology. The organism may not use every step.

[Reactions]
- 3-Chloro-2-methyldienelactone => 3-Chloro-2-methylmaleylacetate. 3-Chloro-2-methyldienelactone + H2O <=> 3-Chloro-2-methylmaleylacetate (R09220, EC 3.1.1.45). Catalysed by carboxymethylenebutenolidase: SB49_10230.
- 2-Chloro-5-methyl-cis-dienelactone => 2-Chloro-5-methylmaleylacetate. 2-Chloro-5-methyl-cis-dienelactone + H2O <=> 2-Chloro-5-methylmaleylacetate (R09222, EC 3.1.1.45). Catalysed by carboxymethylenebutenolidase: SB49_10230.

The pathway described above: Toluene degradation - Sediminicola sp. YIK13
KEGG pathway syi00623
Class: Metabolism > Xenobiotics biodegradation and metabolism
